A KEGG organism pathway
Organism: Gloeothece verrucosa (Prokaryotes > Bacteria > Cyanobacteriota > Gloeothece)
The steps and any description are KEGG's general ones. This genome's genes are matched to them by orthology.

Reaction sequence 1
Step 1: Sulfate <=> Adenylyl sulfate. ATP + Sulfate <=> Diphosphate + Adenylyl sulfate (R00529, EC 2.7.7.4). Catalysed by sulfate adenylyltransferase: Cyan7822_5222.
Step 2: Adenylyl sulfate => 3'-Phosphoadenylyl sulfate. ATP + Adenylyl sulfate <=> ADP + 3'-Phosphoadenylyl sulfate (R00509, EC 2.7.1.25). Catalysed by adenylylsulfate kinase: Cyan7822_2207.
Step 3: 3'-Phosphoadenylyl sulfate => Sulfite. Thioredoxin + 3'-Phosphoadenylyl sulfate <=> Thioredoxin disulfide + Sulfite + Adenosine 3',5'-bisphosphate (R02021, EC 1.8.4.8). Catalysed by phosphoadenosine phosphosulfate reductase: Cyan7822_2978.
Step 4: Sulfite <=> Hydrogen sulfide. Hydrogen sulfide + 6 Oxidized ferredoxin + 3 H2O <=> Sulfite + 6 Reduced ferredoxin + 6 H+ (R00859, EC 1.8.7.1). Catalysed by sulfite reductase (ferredoxin): Cyan7822_0157.

Reaction sequence 2
Step 1: L-Serine => O-Acetyl-L-serine. L-Serine + Acetyl-CoA <=> O-Acetyl-L-serine + CoA (R00586, EC 2.3.1.30). Catalysed by serine O-acetyltransferase: Cyan7822_3670, Cyan7822_5211, Cyan7822_5066, Cyan7822_1693, Cyan7822_3995, Cyan7822_1585.
Step 2: O-Acetyl-L-serine + Hydrogen sulfide => L-Cysteine. O-Acetyl-L-serine + Hydrogen sulfide <=> L-Cysteine + Acetate (R00897, EC 2.5.1.47). Catalysed by cysteine synthase: Cyan7822_5337, Cyan7822_4177.

Further reactions
Thiosulfate => Tetrathionate. 2 Thiosulfate + Decylubiquinone <=> Tetrathionate + Decylubiquinol (R07177, EC 1.8.5.2). Catalysed by thiosulfate dehydrogenase (quinone) large subunit: Cyan7822_4082.
Sulfate <=> Adenylyl sulfate. ADP + Sulfate <=> Orthophosphate + Adenylyl sulfate (R00530, EC 2.7.7.5). Catalysed by sulfate adenylyltransferase (ADP) / ATP adenylyltransferase: Cyan7822_5252.
3'-Phosphoadenylyl sulfate => Adenylyl sulfate. 3'-Phosphoadenylyl sulfate + H2O <=> Adenylyl sulfate + Orthophosphate (R00508, EC 3.1.3.7). Catalysed by 3'(2'), 5'-bisphosphate nucleotidase: Cyan7822_0438, Cyan7822_2642.
Hydrogen sulfide => Polysulfide. n Hydrogen sulfide + n Quinone <=> Polysulfide + n Hydroquinone (R10152, EC 1.8.5.4). Catalysed by sulfide:quinone oxidoreductase: Cyan7822_5008.
Methanethiol => Hydrogen sulfide. Methanethiol + Oxygen + H2O <=> Hydrogen sulfide + Formaldehyde + Hydrogen peroxide (R01851, EC 1.8.3.4). Catalysed by methanethiol oxidase: Cyan7822_2016.
Thiosulfate => Sulfite. Thiosulfate + Cyanide ion <=> Sulfite + Thiocyanate (R01931, EC 2.8.1.1). Catalysed by thiosulfate/3-mercaptopyruvate sulfurtransferase: Cyan7822_3540, Cyan7822_2224.
Alkanesulfonate => Sulfite. Alkanesulfonate + Reduced FMN + Oxygen <=> Aldehyde + FMN + Sulfite + H2O (R07210, EC 1.14.14.5). Catalysed by FMN reductase: Cyan7822_1111; alkanesulfonate monooxygenase: Cyan7822_1115, Cyan7822_5760.
Methanesulfonic acid => Sulfite. Methanesulfonic acid + Reduced FMN + Oxygen <=> FMN + Sulfite + H2O + Formaldehyde (R10206, EC 1.14.14.34, 1.14.14.5). Catalysed by FMN reductase: Cyan7822_1111; alkanesulfonate monooxygenase: Cyan7822_1115, Cyan7822_5760.

Other genes on the map
Cyan7822_0560: sulfate ABC transporter, periplasmic sulfate-binding protein [K23163]
Cyan7822_1382: sulfate ABC transporter, periplasmic sulfate-binding protein [K23163]
Cyan7822_0346: sulfate ABC transporter, periplasmic sulfate-binding protein [K23163]
Cyan7822_1124: sulfate ABC transporter, periplasmic sulfate-binding protein [K23163]
Cyan7822_0562: sulfate ABC transporter, inner membrane subunit CysT [K02046]
Cyan7822_0563: sulfate ABC transporter, inner membrane subunit [K02047]
Cyan7822_0564: sulfate ABC transporter, ATPase subunit [K02045; EC 7.3.2.3]
Cyan7822_1580: sulfate ABC transporter, ATPase subunit [K02045; EC 7.3.2.3]
Cyan7822_1413: aliphatic sulfonates family ABC transporter, periplasmic ligand-binding protein [K15553]
Cyan7822_1117: aliphatic sulfonates family ABC transporter, periplasmic ligand-binding protein [K15553]
Cyan7822_1116: aliphatic sulfonates family ABC transporter, periplasmic ligand-binding protein [K15553]
Cyan7822_1113: binding-protein-dependent transport systems inner membrane component [K15554]
Cyan7822_1414: binding-protein-dependent transport systems inner membrane component [K15554]
Cyan7822_1112: ABC transporter related protein [K15555; EC 7.6.2.14]
Cyan7822_1415: ABC transporter related protein [K15555; EC 7.6.2.14]

Name of this pathway: Sulfur metabolism - Gloeothece verrucosa
KEGG pathway cyj00920
Class: Metabolism > Energy metabolism

Modules complete in this genome
Cysteine biosynthesis, serine => cysteine (M00021)
Assimilatory sulfate reduction, sulfate => H2S (M00176)
